Pathway: Biotin metabolism - Corynebacterium qintianiae
KEGG pathway cqn00780
Organism: Corynebacterium qintianiae (Prokaryotes > Bacteria > Actinomycetota > Corynebacterium)
Derived from the reference map by orthology, which does not show that the pathway is active here.
Class: Metabolism > Metabolism of cofactors and vitamins

Reactions
  3-Ketoglutaryl-[acp] methyl ester => 3-Hydroxyglutaryl-[acp] methyl ester. 3-Ketoglutaryl-[acp] methyl ester + NADPH + H+ <=> 3-Hydroxyglutaryl-[acp] methyl ester + NADP+ (R10116, EC 1.1.1.100). Catalysed by 3-oxoacyl-[acyl-carrier protein] reductase: G7Y29_07515.
  3-Ketopimeloyl-[acp] methyl ester => 3-Hydroxypimeloyl-[acp] methyl ester. 3-Ketopimeloyl-[acp] methyl ester + NADPH + H+ <=> 3-Hydroxypimeloyl-[acp] methyl ester + NADP+ (R10120, EC 1.1.1.100). Catalysed by 3-oxoacyl-[acyl-carrier protein] reductase: G7Y29_07515.
  Dethiobiotin => Biotin. Dethiobiotin + Sulfur donor + 2 S-Adenosyl-L-methionine + 2 e- + 2 H+ <=> Biotin + 2 L-Methionine + 2 5'-Deoxyadenosine (R01078, EC 2.8.1.6). Catalysed by biotin synthase: bioB (G7Y29_00275).
  Biotin => Biotinyl-5'-AMP. ATP + Biotin <=> Diphosphate + Biotinyl-5'-AMP (R01074, EC 6.3.4.15). Catalysed by BirA family transcriptional regulator, biotin operon repressor / biotin---[acetyl-CoA-carboxylase] ligase: G7Y29_02415.
  Biotinyl-5'-AMP => Holo-[carboxylase]. Biotinyl-5'-AMP + Apo-[carboxylase] <=> AMP + Holo-[carboxylase] (R05145, EC 6.3.4.15). Catalysed by BirA family transcriptional regulator, biotin operon repressor / biotin---[acetyl-CoA-carboxylase] ligase: G7Y29_02415.
